EIF5A hypusination in Spizellomyces punctatus DAOM BR117

Class: Protein modification. Proteins placed by automatic annotation (unreviewed entries).

Member: deoxyhypusine monooxygenase (EC 1.14.99.29). Genes: LIA1 (SPPG_07566, A0A0L0H8D0)
  [eIF5A protein]-deoxyhypusine + AH2 + O2 = [eIF5A protein]-hypusine + A + H2O [RHEA:14101]
